UMP biosynthesis via de novo pathway in Rhodoferax antarcticus ANT.BR

Class: Pyrimidine metabolism. Proteins placed by automatic annotation (unreviewed entries).

Sub-pathway: (S)-dihydroorotate from bicarbonate
Step 1 of 3: carbamoyl-phosphate synthase (glutamine-hydrolyzing) (EC 6.3.5.5); glutaminase (EC 3.5.1.2). Genes: carA (BLL52_3506, A0A1Q8YC36)
  hydrogencarbonate + L-glutamine + 2 ATP + H2O = carbamoyl phosphate + L-glutamate + 2 ADP + phosphate + 2 H(+) [RHEA:18633]
  L-glutamine + H2O = L-glutamate + NH4(+) [RHEA:15889]
Step 1 of 3: carbamoyl-phosphate synthase (glutamine-hydrolyzing) (EC 6.3.5.5); carbamoyl-phosphate synthase (ammonia) (EC 6.3.4.16). Genes: carB (BLL52_3504, A0A1Q8YBF0)
  hydrogencarbonate + L-glutamine + 2 ATP + H2O = carbamoyl phosphate + L-glutamate + 2 ADP + phosphate + 2 H(+) [RHEA:18633]
  hydrogencarbonate + NH4(+) + 2 ATP = carbamoyl phosphate + 2 ADP + phosphate + 2 H(+) [RHEA:18029]
Step 2 of 3: aspartate carbamoyltransferase (EC 2.1.3.2). Genes: pyrB (BLL52_0140, A0A1Q8YKP5)
  carbamoyl phosphate + L-aspartate = N-carbamoyl-L-aspartate + phosphate + H(+) [RHEA:20013]
Step 3 of 3: dihydroorotase (EC 3.5.2.3). Genes: pyrC (BLL52_0569, A0A1Q8YJP6)
  (S)-dihydroorotate + H2O = N-carbamoyl-L-aspartate + H(+) [RHEA:24296]

Sub-pathway: orotate from (S)-dihydroorotate (quinone route)
Step 1 of 1: dihydroorotate dehydrogenase (quinone) (EC 1.3.5.2). Genes: pyrD (BLL52_2657, A0A1Q8YEE9)
  (S)-dihydroorotate + a quinone = orotate + a quinol [RHEA:30187]

Sub-pathway: UMP from orotate
Step 1 of 2: orotate phosphoribosyltransferase (EC 2.4.2.10). Genes: pyrE (BLL52_0831, A0A1Q8YIB9)
  orotidine 5'-phosphate + diphosphate = orotate + 5-phospho-alpha-D-ribose 1-diphosphate [RHEA:10380]
Step 2 of 2: orotidine-5'-phosphate decarboxylase (EC 4.1.1.23). Genes: pyrF (BLL52_0721, A0A1Q8YI01)
  orotidine 5'-phosphate + H(+) = UMP + CO2 [RHEA:11596]
